# Ascorbate and aldarate metabolism - Gallibacterium anatis
KEGG pathway gan00053
Organism: Gallibacterium anatis (Prokaryotes > Bacteria > other Gammaproteobacteria > Gallibacterium)
Projected from a reference pathway through KEGG orthologs, so not all of it need apply to this organism.
Class: Metabolism > Carbohydrate metabolism

Reactions:
Ascorbate => L-Ascorbate 6-phosphate. Protein N(pi)-phospho-L-histidine + Ascorbate <=> Protein histidine + L-Ascorbate 6-phosphate (R07671, EC 2.7.1.194). Catalysed by ascorbate PTS system EIIA or EIIAB component: UMN179_01181; ascorbate PTS system EIIB component: UMN179_01180; ascorbate PTS system EIIC component: UMN179_01179.
D-Glucuronolactone <=> D-Glucarate. D-Glucuronolactone + NAD+ + 2 H2O <=> D-Glucarate + NADH + H+ (R02957, EC 1.2.1.3). Catalysed by aldehyde dehydrogenase (NAD+): UMN179_01656.
2,5-Dioxopentanoate <=> 2-Oxoglutarate. 2,5-Dioxopentanoate + NADP+ + H2O <=> 2-Oxoglutarate + NADPH + H+ (R00264, EC 1.2.1.3). Catalysed by aldehyde dehydrogenase (NAD+): UMN179_01656.
L-Galactonate => D-Tagaturonate. L-Galactonate + NAD+ <=> D-Tagaturonate + NADH + H+ (R12146, EC 1.1.1.414). Catalysed by L-galactonate 5-dehydrogenase: UMN179_00482.

Compounds on the reference map, across all species:
Pyruvate; 2-Oxoglutarate; UDP-glucose; Ascorbate; GDP-mannose; myo-Inositol; UDP-glucuronate; D-Glucuronate; D-Xylulose 5-phosphate; L-Arabinose; D-Galacturonate; 2,5-Dioxopentanoate; L-Arabinonate; 3-Dehydro-L-gulonate; 5-Dehydro-4-deoxy-D-glucarate; 2-Dehydro-3-deoxy-L-arabinonate; L-Gulonate; D-Glucarate; D-Galactarate; L-Gulono-1,4-lactone; Monodehydroascorbate; L-Ribulose 5-phosphate; L-Arabinono-1,4-lactone; L-Galactono-1,4-lactone; 2-Hydroxy-3-oxopropanoate; Threonate; L-Galactose; GDP-L-galactose; D-Glucuronolactone; 3-Dehydro-L-threonate; L-xylo-Hexulonolactone; L-Xylulose 5-phosphate; 2-Dehydro-3-deoxy-D-xylonate; 2-Dehydro-3-deoxy-D-glucarate; (4R,5S)-4,5,6-Trihydroxy-2,3-dioxohexanoate; D-Glucuronate 1-phosphate; 5-Hydroxy-2,4-dioxopentanoate; L-Xylonate; L-Lyxonate; Dehydroascorbate; 3-Dehydro-L-gulonate 6-phosphate; L-Gulose; L-Gulose 1-phosphate; GDP-L-gulose; beta-L-Galactose 1-phosphate; L-Galactonate; L-Ascorbate 6-phosphate
